Organism: Nannizzia gypsea CBS 118893. Proteins placed by automatic annotation (unreviewed entries).

Sub-pathway: dimethylallyl diphosphate from isopentenyl diphosphate
Step 1 of 1: isopentenyl-diphosphate Delta-isomerase (EC 5.3.3.2). Genes: MGYG_04901 (E4UXF3)
  isopentenyl diphosphate = dimethylallyl diphosphate [RHEA:23284]

Pathway: dimethylallyl diphosphate biosynthesis (isoprenoid biosynthesis) in Nannizzia gypsea CBS 118893.
